One subsystem of EMBL GEMs Bacillus anthracis str Ames, a genome-scale metabolic model of Bacillus anthracis str Ames: 10 reactions and 15 genes.
The model file names no subsystems; reactions are grouped by the subsystem or pathway that their identifiers have in BiGG, VMH, KEGG or MetaCyc, so a group may be only a fragment of its pathway.

- Fumarate + H2O <-> L-Malate in the cytosol. Fumarase (EC 4.2.1.2), encoded by NP_844195.1.
- L-Malate + NAD+ <-> H+ + NADH + Oxaloacetate in the cytosol. Malate dehydrogenase (EC 1.1.1.37), encoded by NP_847040.1.
- Acetyl-CoA + H2O + Oxaloacetate -> Citrate + CoA + H+ in the cytosol. Citrate synthase (EC 2.3.3.3), encoded by NP_847042.1.
- Citrate <-> Isocitrate in the cytosol. Aconitase (EC 4.2.1.3), encoded by NP_845940.1.
- Isocitrate + NADP+ <-> 2-Oxoglutarate + CO2 + NADPH in the cytosol. Isocitrate dehydrogenase (NADP) (EC 1.1.1.42), encoded by NP_847041.1.
- 2-Oxoglutarate + CoA + NAD+ -> CO2 + NADH + Succinyl-CoA in the cytosol. 2-Oxogluterate dehydrogenase (EC 2.3.1.61), encoded by NP_843741.1 and NP_843742.1 and NP_846418.1.
- ATP + CoA + Succinate <-> ADP + Phosphate + Succinyl-CoA in the cytosol. Succinyl-CoA synthetase (ADP-forming) (EC 6.2.1.5), encoded by NP_846215.1 and NP_846216.1.
- 2-Oxoglutarate + H+ -> CO2 + Succinic semialdehyde in the cytosol. 2 oxoglutarate decarboxylase (EC 4.1.1.71), encoded by NP_847297.1.
- L-Malate + Ubiquinone-8 -> Oxaloacetate + Ubiquinol-8 in the cytosol. Malate dehydrogenase (ubiquinone 8 as acceptor), encoded by NP_845308.1.
- FADH2 + Fumarate -> FAD + Succinate in the cytosol. Succinate dehydrogenase (EC 1.3.5.1), encoded by NP_846959.1 and NP_846960.1 and NP_846961.1.

Subsystem: Citric Acid Cycle